AGORA2 Intestinimonas butyriciproducens ERR1022450: Terpenoid backbone biosynthesis
Organism: Intestinimonas butyriciproducens ERR1022450
11 reactions and 7 genes.
Reactions are grouped by the subsystem they have in other AGORA2 strains.

1. 1-deoxy-D-xylulose 5-phosphate synthase (DXPS), EC 4.1.3.37
   Glyceraldehyde 3-phosphate + proton + Pyruvate -> Carbon dioxide + 1-deoxy-D-xylulose 5-phosphate  (cytoplasm)
   Genes: ERR1022450.contigs.RAST.CDS.3578

2. 1-deoxy-D-xylulose reductoisomerase, reversible (DXPRIr), EC 1.1.1.267
   1-deoxy-D-xylulose 5-phosphate + proton + Nicotinamide adenine dinucleotide phosphate - reduced <-> 2-C-methyl-D-erythritol 4-phosphate + Nicotinamide adenine dinucleotide phosphate  (cytoplasm)
   Genes: ERR1022450.contigs.RAST.CDS.3420

3. 2-C-methyl-D-erythritol 4-phosphate cytidylyltransferase (MEPCT), EC 2.7.7.60
   2-C-methyl-D-erythritol 4-phosphate + CTP + proton -> 4-(cytidine 5-diphospho)-2-C-methyl-D-erythritol + Diphosphate  (cytoplasm)
   Genes: ERR1022450.contigs.RAST.CDS.3481

4. 4-(cytidine 5-diphospho)-2-C-methyl-D-erythritol kinase (CDPMEK), EC 2.7.1.148
   4-(cytidine 5-diphospho)-2-C-methyl-D-erythritol + ATP -> 2-phospho-4-(cytidine 5-diphospho)-2-C-methyl-D-erythritol + ADP + proton  (cytoplasm)
   Genes: ERR1022450.contigs.RAST.CDS.2945

5. 2-C-methyl-D-erythritol 2,4-cyclodiphosphate synthase (MECDPS), EC 4.6.1.12
   2-phospho-4-(cytidine 5-diphospho)-2-C-methyl-D-erythritol -> 2-C-methyl-D-erythritol 2,4-cyclodiphosphate + CMP  (cytoplasm)
   Genes: ERR1022450.contigs.RAST.CDS.3482

6. 2C-methyl-D-erythritol 2,4 cyclodiphosphate dehydratase (MECDPDH2), EC 1.17.7.1
   2-C-methyl-D-erythritol 2,4-cyclodiphosphate + Nicotinamide adenine dinucleotide - reduced -> 1-hydroxy-2-methyl-2-(E)-butenyl 4-diphosphate + Water + Nicotinamide adenine dinucleotide  (cytoplasm)
   Genes: ERR1022450.contigs.RAST.CDS.3422

7. 1-hydroxy-2-methyl-2-(E)-butenyl 4-diphosphate reductase (dmpp) (DMPPS), EC 1.17.1.2
   1-hydroxy-2-methyl-2-(E)-butenyl 4-diphosphate + proton + Nicotinamide adenine dinucleotide - reduced -> Dimethylallyl diphosphate + Water + Nicotinamide adenine dinucleotide  (cytoplasm)

8. geranylgeranyltranstransferase (GGTT), EC 2.5.1.81
   2-trans,6-trans,10-trans-geranylgeranyl diphosphate(3-) + Isopentenyl diphosphate -> all-trans-Pentaprenyl diphosphate + Diphosphate  (cytoplasm)
   Genes: ERR1022450.contigs.RAST.CDS.3052

9. trans-pentaprenyltranstransferase (PPTT), EC 2.5.1.90
   Isopentenyl diphosphate + all-trans-Pentaprenyl diphosphate -> all-trans-Hexaprenyl diphosphate + Diphosphate  (cytoplasm)
   Genes: ERR1022450.contigs.RAST.CDS.3052

10. trans-hexaprenyltranstransferase (HEXTT), EC 2.5.1.30
   all-trans-Hexaprenyl diphosphate + Isopentenyl diphosphate -> all-trans-Heptaprenyl diphosphate + Diphosphate  (cytoplasm)
   Genes: unknown gene and ERR1022450.contigs.RAST.CDS.3052

11. all-trans-Heptaprenyltransferase (HETT), EC 2.5.1.90
   all-trans-Heptaprenyl diphosphate + Isopentenyl diphosphate -> all-trans-Octaprenyl diphosphate + Diphosphate  (cytoplasm)

Genes: ERR1022450.contigs.RAST.CDS.2945, ERR1022450.contigs.RAST.CDS.3420, ERR1022450.contigs.RAST.CDS.3578, ERR1022450.contigs.RAST.CDS.3052, ERR1022450.contigs.RAST.CDS.3422, ERR1022450.contigs.RAST.CDS.3482, ERR1022450.contigs.RAST.CDS.3481